Gut microbiome atlas model msp_0718: Terpenoid backbone biosynthesis
Organism: unclassified Rhodospirillales (metagenomic species pangenome msp_0718)
15 reactions.
The model file names no subsystems; reactions are grouped by the subsystem or pathway that their identifiers have in BiGG, VMH, KEGG or MetaCyc, so a group may be only a fragment of its pathway.

1. (R)-Mevalonate:NADP+ oxidoreductase (CoA acylating) (rxn01501), EC 1.1.1.34
   2 NADP + CoA + Mevalonic acid ⇌ 2 NADPH + 2 H+ + HMG-CoA  (cytosol)

2. ATP:(R)-mevalonate 5-phosphotransferase (rxn01607), EC 2.7.1.36
   ATP + Mevalonic acid → ADP + 5-phosphomevalonate  (cytosol)

3. ATP:(R)-5-phosphomevalonate phosphotransferase (rxn02322), EC 2.7.4.2
   ATP + 5-phosphomevalonate ⇌ ADP + 5-diphosphomevalonate  (cytosol)

4. ATP:(R)-5-diphosphomevalonate carboxy-lyase (dehydrating) (rxn00829), EC 4.1.1.33
   ATP + 5-diphosphomevalonate → ADP + Phosphate + CO2 + Isopentenyldiphosphate  (cytosol)

5. Isopentenyl-diphosphate delta3-delta2-isomerase (rxn00830), EC 5.3.3.2
   Isopentenyldiphosphate ⇌ DMAPP  (cytosol)

6. Dimethylallyl-diphosphate:isopentenyl-diphosphate (rxn01213), EC 2.5.1.1, 2.5.1.10, 2.5.1.29
   Isopentenyldiphosphate + DMAPP → PPi + Geranyldiphosphate  (cytosol)

7. Geranyl-diphosphate:isopentenyl-diphosphate geranyltrans-transferase (rxn01466), EC 2.5.1.1, 2.5.1.10, 2.5.1.29
   Isopentenyldiphosphate + Geranyldiphosphate → PPi + Farnesyldiphosphate  (cytosol)

8. decaprenyl synthase (rxn10785), EC 2.5.1.91
   7 Isopentenyldiphosphate + Farnesyldiphosphate → 7 PPi + all trans Decaprenyl diphosphate  (cytosol)

9. di-trans,poly-cis-Decaprenyl-diphosphate:isopentenyl-diphosphate (rxn04308), EC 2.5.1.31
   7 Isopentenyldiphosphate + trans,trans,cis-Geranylgeranyl diphosphate → 7 PPi + Bactoprenyl diphosphate  (cytosol)

10. CTP: 2-C-Methyl-D-erythritol 4-phosphate cytidylyltransferase (rxn03907), EC 2.7.7.60
   CTP + 2-C-methyl-D-erythritol4-phosphate ⇌ PPi + 4--cytidine5-diphospho-2-C-methyl-D-erythritol  (cytosol)

11. 2-Phospho-4-(cytidine 5'-diphospho)-2-C-methyl-D-erythritol (rxn03910), EC 4.6.1.12
   CMP + 2-C-methyl-D-erythritol2-4-cyclodiphosphate → 2-phospho-4--cytidine5-diphospho-2-C-methyl-D-erythritol  (cytosol)

12. 1-Deoxy-D-xylulose-5-phosphate isomeroreductase (rxn03958), EC 1.1.1.267
   NADP + 2-C-methyl-D-erythritol4-phosphate ⇌ NADPH + H+ + 1-deoxy-D-xylulose5-phosphate  (cytosol)

13. (E)-4-hydroxy-3-methylbut-2-en-1-yl-diphosphate:oxidized ferredoxinoxidoreductase (hydrating) (rxn14070), EC 1.17.7.1
   2-C-methyl-D-erythritol2-4-cyclodiphosphate + 2 Reducedferredoxin ⇌ H2O + 1-Hydroxy-2-methyl-2-butenyl 4-diphosphate + 2 Oxidizedferredoxin  (cytosol)

14. isopentenyl-diphosphate:NAD(P)+ oxidoreductase (rxn04113), EC 1.17.1.2
   NADPH + H+ + 1-Hydroxy-2-methyl-2-butenyl 4-diphosphate → H2O + NADP + Isopentenyldiphosphate  (cytosol)

15. 1-hydroxy-2-methyl-2-(E)-butenyl 4-diphosphate reductase (dmpp) (rxn08352), EC 1.17.1.2
   NADH + H+ + 1-Hydroxy-2-methyl-2-butenyl 4-diphosphate → H2O + NAD + DMAPP  (cytosol)